One subsystem of AGORA2 Neisseria meningitidis ATCC 13091, a genome-scale metabolic model of Neisseria meningitidis ATCC 13091, version 2.01: 3 reactions and 4 genes.
Reactions are grouped by the subsystem they have in other AGORA2 strains.

- D-Fructose 1-phosphate <=> Dihydroxyacetone phosphate + D-Glyceraldehyde in the cytoplasm. D-Fructose 1-Phosphate D-Glyceraldehyde-3-Phosphate-Lyase (EC 4.1.2.13), encoded by HMPREF0602_RS106355.
- D-Mannose 1-phosphate <=> D-Mannose 6-phosphate in the cytoplasm. Phosphomannomutase (EC 5.4.2.8), encoded by HMPREF0602_RS108135.
- D-Mannose 6-phosphate <=> D-Fructose 6-phosphate in the cytoplasm. Mannose-6-Phosphate Isomerase (EC 5.3.1.8), encoded by HMPREF0602_RS106300 or HMPREF0602_RS103905.

Genes: HMPREF0602_RS106355, HMPREF0602_RS106300, HMPREF0602_RS103905, HMPREF0602_RS108135

Subsystem: Fructose and mannose metabolism